Pathway: Nitrogen metabolism - Candida albicans
KEGG pathway cal00910
Organism: Candida albicans (Eukaryotes > Fungi > Ascomycetes > Pichiomycetes)
Projected from a reference pathway through KEGG orthologs, so not all of it need apply to this organism.
Class: Metabolism > Energy metabolism

The biological process of the nitrogen cycle is a complex interplay among different microorganisms catalyzing different reactions, where nitrogen is found in various oxidation states ranging from +5 in nitrate to -3 in ammonia. The core nitrogen cycle involves four reduction pathways and two oxidation pathways. Nitrogen fixation is the process of reducing atmospheric molecular nitrogen to ammonia, a biologically useful reduced form incorporated into amino acids and other vital compounds. The ability of fixing atmospheric nitrogen by the nitrogenase enzyme complex is present in restricted prokaryotes (diazotrophs). The other reduction pathways are assimilatory nitrate reduction and dissimilatory nitrate reduction both for conversion to ammonia, and denitrification. Denitrification is a respiration in which nitrate or nitrite is reduced as a terminal electron acceptor under low oxygen or anoxic conditions, producing gaseous nitrogen compounds (N2, NO and N2O) to the atmosphere. The two oxidation pathways are nitrification and anaerobic ammonium oxidation (anammox). Nitrification is the oxidation of ammonia (NH3) with oxygen into nitrite followed by the oxidation of nitrite into nitrate. The first step is performed by ammonia-oxidizing microorganisms (e.g., Nitrosomonas and Nitrosococcus) and the second step by nitrite-oxidizing microorganisms (e.g., Nitrobacter). Anammox is a biochemical process of oxidizing ammonium (NH4+) into dinitrogen gas (N2) using nitrite as an electron acceptor. It occurs in the anammoxosome, a membrane bound compartment inside the cytoplasm, of anammox bacteria (e.g., Planctomycetes).

Reactions
- Ammonia => L-Glutamine. ATP + L-Glutamate + Ammonia <=> ADP + Orthophosphate + L-Glutamine (R00253, EC 6.3.1.2). Catalysed by glutamine synthetase: GLN1 (CAALFM_CR05050WA).
- L-Glutamate <=> Ammonia. L-Glutamate + NAD+ + H2O <=> 2-Oxoglutarate + Ammonia + NADH + H+ (R00243, EC 1.4.1.2). Catalysed by glutamate dehydrogenase: GDH2 (CAALFM_C207900WA).
- L-Glutamate <=> Ammonia. L-Glutamate + NADP+ + H2O <=> 2-Oxoglutarate + Ammonia + NADPH + H+ (R00248, EC 1.4.1.4). Catalysed by glutamate dehydrogenase (NADP+): GDH3 (CAALFM_C406120WA).
- L-Glutamine => L-Glutamate. 2 L-Glutamate + NAD+ <=> L-Glutamine + 2-Oxoglutarate + NADH + H+ (R00093, EC 1.4.1.14). Catalysed by glutamate synthase (NADH): GLT1 (CAALFM_C106550WA).
- CO2 => HCO3-. HCO3- + H+ <=> CO2 + H2O (R10092, EC 4.2.1.1). Catalysed by carbonic anhydrase: NCE103 (CAALFM_C301300CA), CaO19.2836 (CAALFM_CR02780WA).
- 2-Nitropropane => Nitrite. Ethylnitronate + Oxygen + Reduced FMN <=> Acetaldehyde + Nitrite + FMN + H2O (R00025, EC 1.13.12.16). Catalysed by nitronate monooxygenase: CaO19.7204 (CAALFM_C703780CA).
- Formamide => Ammonia + Formate. Formamide + H2O <=> Formate + Ammonia (R00524, EC 3.5.1.49). Catalysed by formamidase: CaO19.1641 (CAALFM_C302060WA).

Compounds on the reference map, across all species
Oxygen; CO2; Ammonia; L-Glutamate; Formate; L-Glutamine; Nitrite; Carbamoyl phosphate; Hydroxylamine; Nitrate; HCO3-; Formamide; Nitric oxide; Nitrogen; Nitrile; Nitrous oxide; Cyanate; Carbamate; Hydrazine; Nitroalkane

Related pathways
- Arginine biosynthesis; Alanine, aspartate and glutamate metabolism; Cyanoamino acid metabolism; Glyoxylate and dicarboxylate metabolism; Methane metabolism

References
- Scott JD and Ludwig RA. Azorhizobium caulinodans electron-transferring flavoprotein N electrochemically couples pyruvate dehydrogenase complex activity to N2 fixation. Microbiology 150:117-26 (2004) doi:10.1099/mic.0.26603-0
- Kneip C et al. Nitrogen fixation in eukaryotes--new models for symbiosis. BMC Evol Biol 7:55 (2007) doi:10.1186/1471-2148-7-55
- Whittaker M et al. Electron transfer during the oxidation of ammonia by the chemolithotrophic bacterium Nitrosomonas europaea. Biochim Biophys Acta 1459:346-55 (2000) doi:10.1016/S0005-2728(00)00171-7
- Cabello P et al. Nitrate reduction and the nitrogen cycle in archaea. Microbiology 150:3527-46 (2004) doi:10.1099/mic.0.27303-0
- Stolz JF and Basu P. Evolution of nitrate reductase: molecular and structural variations on a common function.
- Morozkina EV and Zvyagilskaya RA. Nitrate reductases: structure, functions, and effect of stress factors. Biochemistry (Mosc) 72:1151-60 (2007) doi:10.1134/S0006297907100124
- Jetten MS et al. Biochemistry and molecular biology of anammox bacteria. Crit Rev Biochem Mol Biol 44:65-84 (2009) doi:10.1080/10409230902722783
- Luesken FA et al. Effect of oxygen on the anaerobic methanotroph 'Candidatus Methylomirabilis oxyfera': kinetic and transcriptional analysis. Environ Microbiol 14:1024-34 (2012) doi:10.1111/j.1462-2920.2011.02682.x
- Daims H et al. Complete nitrification by Nitrospira bacteria. Nature 528:504-9 (2015) doi:10.1038/nature16461
- van Kessel MA et al. Complete nitrification by a single microorganism. Nature 528:555-9 (2015) doi:10.1038/nature16459
